Organism: Aliarcobacter butzleri RM4018, genome GCF_000014025.1 (Campylobacterota); 1 of 18 orthologous groups of one pathway present.

- VirD4, Type IV secretion/DNA transfer system ATPase VirD4/TraG/TraD (COG3505): ABU_RS06690 (WP_012013005.1, 691 aa), ABU_RS08565 (WP_012147685.1, 511 aa)
Not found in this genome: VirB1 (COG6031), VirB2 (COG3838), VirB3 (COG3702), VirB4 (COG3451), VirB5 (COG6032), VirB6 (COG3704), VirB7 (COG6033), VirB8 (COG3736), VirB9 (COG3504), VirB10 (COG2948), VirB11 (COG0630), VirD2 (COG3843), VirJ (COG3946), TraF (COG4959), TrbD (COG5268), TrbF (COG3701), TrbL (COG3846)

Pathway or system: Type IV secretion system.
